asparagine biosynthesis I

Organism: Solanum lycopersicum
Source: LycoCyc Gramene table (computationally predicted pathway/genome database)

Reactions in order:
1. ATP + L-aspartate + L-glutamine + H2O => AMP + diphosphate + L-asparagine + L-glutamate + H+ (EC 6.3.5.4; ASNSYNB-RXN)
   enzyme: asparagine synthase (glutamine-hydrolyzing), encoded by SGN-U567030, SGN-U604093, SGN-U580427

Genes (3): SGN-U567030, SGN-U604093, SGN-U580427

Identifier: ASPARAGINE-BIOSYNTHESIS
Pathway class: L-asparagine Biosynthesis
Linked pathways: L-aspartate -> aspartate biosynthesis
Evidence in the reference record: experimental

Summary (from the reference record of this pathway):
In addition to be a building block for protein synthesis, asparagine, along with glutamate, glutamine, and aspartate are used to transport nitrogen through out the plant, and they represent 70% total free amino acids in Arabidopsis. Nitrogen is first assimilated from the soil into glutamine and glutamate via glutamine synthetase and glutamate synthase, and later into aspartate and asparagine via aspartate aminotransferase and asparagine synthetase. There are six genes in Arabidopsis that encode aspartate aminotransferase, two for the cytosolic isoform (ASP2 and ASP4), two (ASP5 and AtAAT) for the chloroplast, one (ASP1) for mitochondrial, and one (ASP3) for peroxisomal. ASP2 encodes the major cytosolic isoform. It is responsible for synthesizing the bulk of aspartate in the light, which supplies the precursor for asparagine synthesis in the dark[PMID 12068109]. The chloroplast, mitochondrial and peroxisomal isoforms, along with malate dehydrogenase, are predicted to be involved in shuttling reducing powers (NADH) between subcellular compartments via the malate-aspartate shuttle[PMID 16623902]. There are three genes in Arabidopsis encoding asparagine synthetase. ASN1 and ASN2 are the predominantly expressed genes, and they are mainly detected in the shoots. ASN1 is indicated to be involved in asparagine synthesis in the dark, for nitrogen storage and transport. ASN2 is predicted to be involved in asparagine synthesis in the light, for protein biosynthesis, or for ammonia detoxification under ammonia rich conditions[PMID 9881155].
